L-threonine degradation via oxydo-reductase pathway in Montanilutibacter psychrotolerans

Class: Amino-acid degradation. Proteins placed by automatic annotation (unreviewed entries).

Sub-pathway: glycine from L-threonine
Step 1 of 2: L-threonine 3-dehydrogenase (EC 1.1.1.103). Genes: tdh (EER27_16315, A0A3M8SKN4)
  L-threonine + NAD(+) = (2S)-2-amino-3-oxobutanoate + NADH + H(+) [RHEA:13161]
Step 2 of 2: glycine C-acetyltransferase (EC 2.3.1.29). Genes: kbl (EER27_16310, A0A3M8SKV8)
  glycine + acetyl-CoA = (2S)-2-amino-3-oxobutanoate + CoA [RHEA:20736]
